Transport in Streptomyces sparsogenes ATCC 25498
Subsystem of EMBL GEMs Streptomyces sparsogenes ATCC 25498, a genome-scale metabolic model of Streptomyces sparsogenes ATCC 25498. It holds 96 reactions and 117 genes.
The model file names no subsystems; reactions are grouped by the subsystem or pathway that their identifiers have in BiGG, VMH, KEGG or MetaCyc, so a group may be only a fragment of its pathway.

- H+ [extracellular space] + 2 Hydroxymethyl phenol [extracellular space] ⇌ H+ [cytosol] + 2 Hydroxymethyl phenol [cytosol]. 2  hydroxymethyl phenol transport inout via proton symport, no gene assigned.
- H+ [extracellular space] + 2-Phosphoglycolate [extracellular space] ⇌ 2-Phosphoglycolate [cytosol] + H+ [cytosol]. 2 Phosphoglycolate transport inout via proton symport, no gene assigned.
- 5-Methylthio-D-ribose [extracellular space] + H+ [extracellular space] ⇌ 5-Methylthio-D-ribose [cytosol] + H+ [cytosol]. 5 Methylthio D ribose transport inout via proton symport, no gene assigned.
- L Arabinitol [extracellular space] ⇌ L Arabinitol [cytosol]. L arabinitol transport via passive diffusion, no gene assigned.
- ATP [cytosol] + H2O [cytosol] + R Acetoin [extracellular space] → ADP [cytosol] + H+ [cytosol] + Phosphate [cytosol] + R Acetoin [cytosol]. Acetoin transport via ABC system, no gene assigned.
- Acetyl-cystine-bimane [cytosol] ⇌ Acetyl-cystine-bimane [extracellular space]. ACYSBMNt, no gene assigned.
- Adenosine [extracellular space] + H+ [extracellular space] → Adenosine [cytosol] + H+ [cytosol]. Adenosine transport in via proton symport, encoded by WP_065967282.1.
- ATP [cytosol] + H2O [cytosol] + L-Arabinose [extracellular space] → ADP [cytosol] + L-Arabinose [cytosol] + H+ [cytosol] + Phosphate [cytosol]. L-arabinose transport via ABC system (EC 3.6.3.17), encoded by WP_065966406.1 or (WP_065958944.1 and WP_065966406.1 and WP_065968224.1).
- L-Arabinose [extracellular space] + H+ [extracellular space] ⇌ L-Arabinose [cytosol] + H+ [cytosol]. L-arabinose transport via proton symport, encoded by WP_065968517.1.
- Phosphoenolpyruvate [cytosol] + Arbutin [extracellular space] → Arbutin 6-phosphate [cytosol] + Pyruvate [cytosol]. Arbutin transport via PEPPyr PTS, no gene assigned.
- L-Asparagine [extracellular space] + H+ [extracellular space] ⇌ L-Asparagine [cytosol] + H+ [cytosol]. L asparagine reversible transport via proton symport, encoded by WP_065966773.1.
- L-Aspartate [extracellular space] + H+ [extracellular space] ⇌ L-Aspartate [cytosol] + H+ [cytosol]. L aspartate reversible transport via proton symport, encoded by WP_065962821.1.
- Beta-Alanine [extracellular space] + H+ [extracellular space] → Beta-Alanine [cytosol] + H+ [cytosol]. Beta Alanine transport in via proton symport, encoded by WP_065959379.1.
- Bimane [cytosol] ⇌ Bimane [extracellular space]. BMNt, no gene assigned.
- ATP [cytosol] + Cadmium [cytosol] + H2O [cytosol] → ADP [cytosol] + H+ [cytosol] + Phosphate [cytosol] + Cadmium [extracellular space]. Cadmium transport out via ABC system (EC 3.6.3.46), encoded by WP_065966410.1.
- ATP [cytosol] + H2O [cytosol] + Choline [extracellular space] → ADP [cytosol] + Choline [cytosol] + H+ [cytosol] + Phosphate [cytosol]. Choline transport via ABC system, encoded by WP_065961367.1 and WP_065961369.1 and WP_065961370.1 and WP_065961372.1.
- Citrate [extracellular space] + H+ [extracellular space] + Mn2+ [extracellular space] → Citrate [cytosol] + H+ [cytosol] + Mn2+ [cytosol]. Citrate transport in via Mn complex, no gene assigned.
- Citrate [extracellular space] + H+ [extracellular space] + Nickel [extracellular space] → Citrate [cytosol] + H+ [cytosol] + Nickel [cytosol]. Citrate transport in via Ni complex, no gene assigned.
- Calcium [extracellular space] + Citrate [extracellular space] + H+ [extracellular space] → Calcium [cytosol] + Citrate [cytosol] + H+ [cytosol]. Citrate transport in via Ca complex, encoded by WP_065966473.1.
- Co2+ [cytosol] ⇌ Co2+ [extracellular space]. Cobalt (Co+2) transport via diffusion (extracellular to cytoplasm), encoded by WP_065964138.1 or WP_076970761.1.
- ATP [cytosol] + H2O [cytosol] + L-Carnitine [extracellular space] → ADP [cytosol] + L-Carnitine [cytosol] + H+ [cytosol] + Phosphate [cytosol]. L-carnitine transport via ABC system, encoded by WP_065961367.1 and WP_065961369.1 and WP_065961370.1 and WP_065961372.1.
- Cytosine [extracellular space] + H+ [extracellular space] → Cytosine [cytosol] + H+ [cytosol]. Cytosine transport in via proton symport, encoded by WP_065967282.1.
- H+ [extracellular space] + Diacetyl [cytosol] → H+ [cytosol] + Diacetyl [extracellular space]. Diacetyl transport out via proton antiport, no gene assigned.
- Dihydroxyacetone [extracellular space] ⇌ Dihydroxyacetone [cytosol]. Dihydroxyacetone transport via facilitated diffusion, no gene assigned.
- ATP [cytosol] + H2O [cytosol] + Cys-Gly [extracellular space] → ADP [cytosol] + Cys-Gly [cytosol] + H+ [cytosol] + Phosphate [cytosol]. Dipeptide transport via ABC system  cgly, encoded by WP_065964030.1 and WP_065964035.1 and WP_065967709.1 and WP_065968037.1.
- Ethanolamine [extracellular space] + H+ [extracellular space] → Ethanolamine [cytosol] + H+ [cytosol]. Ethanolamine transport inout via proton symport, encoded by WP_065965948.1.
- ATP [cytosol] + H2O [cytosol] + Fe2+ [extracellular space] → ADP [cytosol] + Fe2+ [cytosol] + H+ [cytosol] + Phosphate [cytosol]. Iron (II) transport via ABC system, encoded by WP_065959302.1 or (WP_065967906.1 and WP_079151075.1).
- ATP [cytosol] + H2O [cytosol] + Fe3+ [extracellular space] → ADP [cytosol] + Fe3+ [cytosol] + H+ [cytosol] + Phosphate [cytosol]. Iron (III) transport via ABC system (EC 3.6.3.30), encoded by WP_065967906.1 and WP_079151075.1.
- Fe3+ [extracellular space] → Fe3+ [cytosol]. Ferric iron uptake, plasma membrane, encoded by WP_065958737.1 and WP_065958738.1 and WP_079150768.1.
- ATP [cytosol] + H2O [cytosol] + 2 Citrate [extracellular space] + Fe3+ [extracellular space] → ADP [cytosol] + 2 Citrate [cytosol] + Fe3+ [cytosol] + H+ [cytosol] + Phosphate [cytosol]. Iron  III  dicitrate transport via ABC system, encoded by WP_065965533.1 and WP_065965535.1 and WP_065965536.1.
- Phosphoenolpyruvate [cytosol] + D-Fructose [extracellular space] → D-Fructose 1-phosphate [cytosol] + Pyruvate [cytosol]. D-fructose transport via PEP:Pyr PTS, encoded by WP_079151042.1 or (WP_065966725.1 and WP_079151043.1).
- D-Fructose [periplasm] + H+ [periplasm] → D-Fructose [cytosol] + H+ [cytosol]. D-fructose transport in via proton symport (periplasm), encoded by WP_065965152.1.
- Fumarate [extracellular space] + H+ [extracellular space] ⇌ Fumarate [cytosol] + H+ [cytosol]. Fumarate reversible transport via symport, encoded by WP_065962821.1 or WP_076970745.1.
- D-Galactose [extracellular space] + H+ [extracellular space] → D-Galactose [cytosol] + H+ [cytosol]. D galactose transport in via proton symport, encoded by WP_065967808.1 or WP_065968517.1.
- Phosphoenolpyruvate [cytosol] + Galactitol [extracellular space] → Galactitol 1-phosphate [cytosol] + Pyruvate [cytosol]. Galactitol transport via PEP:Pyr PTS, no gene assigned.
- D-Galacturonate [extracellular space] + H+ [extracellular space] ⇌ D-Galacturonate [cytosol] + H+ [cytosol]. D-galacturonate transport via proton symport, reversible, encoded by WP_065968497.1.
- ATP [cytosol] + H2O [cytosol] + D-Glucose [extracellular space] → ADP [cytosol] + D-Glucose [cytosol] + H+ [cytosol] + Phosphate [cytosol]. D-glucose transport via ABC system (EC 3.6.3.17), encoded by WP_065958360.1 and WP_065965527.1 and WP_065967108.1.
- H+ [extracellular space] + D Gluconate [extracellular space] → H+ [cytosol] + D Gluconate [cytosol]. D gluconate transport via proton symport, encoded by WP_065963848.1.
- D-Gluconate [extracellular space] + H+ [extracellular space] ⇌ D-Gluconate [cytosol] + H+ [cytosol]. D-gluconate transport via proton symport, reversible, encoded by WP_065967609.1.
- Phosphoenolpyruvate [cytosol] + D-Glucose [extracellular space] → D-Glucose 6-phosphate [cytosol] + Pyruvate [cytosol]. D-glucose transport via PEP:Pyr PTS, encoded by WP_065966726.1 or (WP_065966726.1 and WP_079150856.1).
- D-Glucuronate [extracellular space] + H+ [extracellular space] ⇌ D-Glucuronate [cytosol] + H+ [cytosol]. D-glucuronate transport via proton symport, reversible, encoded by WP_065968497.1.
- ATP [cytosol] + H2O [cytosol] + L-Glutamine [extracellular space] → ADP [cytosol] + L-Glutamine [cytosol] + H+ [cytosol] + Phosphate [cytosol]. L-glutamine transport via ABC system (EC 3.6.3.21), encoded by (WP_065959782.1 and WP_065964429.1 and WP_079151421.1) or (WP_065959421.1 and WP_065965326.1 and WP_065965328.1 and WP_065965702.1).
- ATP [cytosol] + H2O [cytosol] + L-Glutamate [extracellular space] → ADP [cytosol] + L-Glutamate [cytosol] + H+ [cytosol] + Phosphate [cytosol]. L-glutamate transport via ABC system (EC 3.6.3.21), encoded by WP_065964429.1 and WP_065967942.1.
- L-Glutamate [extracellular space] + H+ [extracellular space] ⇌ L-Glutamate [cytosol] + H+ [cytosol]. L glutamate transport via proton symport  reversible, encoded by WP_065962821.1.
- ATP [cytosol] + H2O [cytosol] + Beta-1,3/1,4-glucan (Barley, n=6, Glc beta1->3,4 Glc) [extracellular space] → ADP [cytosol] + H+ [cytosol] + Phosphate [cytosol] + Beta-1,3/1,4-glucan (Barley, n=6, Glc beta1->3,4 Glc) [cytosol]. Glucan transport via ATP transporter, no gene assigned.
- ATP [cytosol] + H2O [cytosol] + Beta-1,3/1,4-glucan (Barley, n=4, Glc beta1->3,4 Glc) [extracellular space] → ADP [cytosol] + H+ [cytosol] + Phosphate [cytosol] + Beta-1,3/1,4-glucan (Barley, n=4, Glc beta1->3,4 Glc) [cytosol]. Glucan transport via ATP transporter, no gene assigned.
- L-Glutamate [extracellular space] + Sodium [extracellular space] → L-Glutamate [cytosol] + Sodium [cytosol]. Na+/glutamate symport, encoded by WP_065962821.1.
- ATP [cytosol] + H2O [cytosol] + Glycine betaine [extracellular space] → ADP [cytosol] + Glycine betaine [cytosol] + H+ [cytosol] + Phosphate [cytosol]. Glycine betaine transport via ABC system, encoded by (WP_065968339.1 and WP_076971112.1 and WP_076972219.1) or (WP_065961367.1 and WP_065961369.1 and WP_065961370.1 and WP_065961372.1).
- Glycine betaine [extracellular space] + H+ [extracellular space] ⇌ Glycine betaine [cytosol] + H+ [cytosol]. Glycine betaine transport via proton symport, reversible, no gene assigned.
- ATP [cytosol] + H2O [cytosol] + Glycerol 3-phosphate [extracellular space] → ADP [cytosol] + Glycerol 3-phosphate [cytosol] + H+ [cytosol] + Phosphate [cytosol]. Sn-Glycerol 3-phosphate transport via ABC system (EC 3.6.3.20), encoded by (WP_065959090.1 and WP_065965580.1 and WP_065968223.1) or (WP_065959050.1 and WP_065967108.1 and WP_079151425.1 and WP_079151426.1) or (WP_065961068.1 and WP_065967514.1 and WP_065967515.1 and WP_079151375.1).
- Glycerol [extracellular space] → Glycerol [cytosol]. Glycerol transport via uniport (facilitated diffusion), encoded by WP_065968309.1.
- ATP [cytosol] + H2O [cytosol] + Hexanesulfonate [extracellular space] → ADP [cytosol] + H+ [cytosol] + Phosphate [cytosol] + Hexanesulfonate [cytosol]. Hexanesulfonate transport via ABC system, no gene assigned.
- H+ [extracellular space] + L-Histidine [extracellular space] ⇌ H+ [cytosol] + L-Histidine [cytosol]. L histidine reversible transport via proton symport, encoded by WP_065962283.1 or WP_065967275.1.
- H+ [extracellular space] + 4-Hydroxyphenylacetate [extracellular space] ⇌ H+ [cytosol] + 4-Hydroxyphenylacetate [cytosol]. Ydroxyphenylacetate transport in via proton symporter, no gene assigned.
- H+ [extracellular space] + Hydroquinone [extracellular space] ⇌ H+ [cytosol] + Hydroquinone [cytosol]. Hydroquinone transport inout via proton symport, no gene assigned.
- H+ [extracellular space] + Inosine [extracellular space] → H+ [cytosol] + Inosine [cytosol]. Inosine transport in via proton symport, encoded by WP_065967282.1.
- ATP [cytosol] + H2O [cytosol] + Myo-Inositol [extracellular space] → ADP [cytosol] + H+ [cytosol] + Myo-Inositol [cytosol] + Phosphate [cytosol]. Inositol transport in via ABC transport, encoded by WP_065961649.1 and WP_065964728.1 and WP_065967108.1 and WP_079151107.1.
- H+ [extracellular space] + Myo-Inositol [extracellular space] ⇌ H+ [cytosol] + Myo-Inositol [cytosol]. Inositol transport in via proton symport, encoded by WP_065967719.1.
- ATP [cytosol] + H2O [cytosol] + Lactose [extracellular space] → ADP [cytosol] + H+ [cytosol] + Lactose [cytosol] + Phosphate [cytosol]. Lactose transport via ABC system (import), encoded by (WP_065959530.1 and WP_065959531.1 and WP_065966083.1) or (WP_065964063.1 and WP_065964064.1 and WP_065964065.1).
- L-Lactate [cytosol] + H+ [extracellular space] → H+ [cytosol] + L-Lactate [extracellular space]. L LACt3, encoded by WP_065965480.1.
- ATP [cytosol] + H2O [cytosol] + Laminaribiose [extracellular space] → ADP [cytosol] + H+ [cytosol] + Phosphate [cytosol] + Laminaribiose [cytosol]. Laminoribiose transport via ABC-transporter, no gene assigned.
- L-Lysine [cytosol] + H+ [extracellular space] → H+ [cytosol] + L-Lysine [extracellular space]. L lysine transport out via proton antiport reversible, encoded by WP_065966930.1.
- H+ [extracellular space] + L-Malate [extracellular space] ⇌ H+ [cytosol] + L-Malate [cytosol]. L malate reversible transport via proton symport, encoded by WP_065962821.1 or WP_076970745.1.
- ATP [cytosol] + H2O [cytosol] + Maltose [extracellular space] → ADP [cytosol] + H+ [cytosol] + Maltose [cytosol] + Phosphate [cytosol]. Maltose transport via ABC system (EC 3.6.3.19), encoded by (WP_065958360.1 and WP_065965527.1 and WP_065967108.1) or (WP_065959050.1 and WP_065967108.1 and WP_079151425.1 and WP_079151426.1).
- ATP [cytosol] + H2O [cytosol] + Maltoheptaose [extracellular space] → ADP [cytosol] + H+ [cytosol] + Maltoheptaose [cytosol] + Phosphate [cytosol]. MALTHPabc, encoded by WP_065958360.1 and WP_065965527.1 and WP_065967108.1.
- Phosphoenolpyruvate [cytosol] + Maltose [extracellular space] → Maltose 6'-phosphate [cytosol] + Pyruvate [cytosol]. Maltose transport via PEP:Pyr PTS, no gene assigned.
- ATP [cytosol] + H2O [cytosol] + L-Methionine [extracellular space] → ADP [cytosol] + H+ [cytosol] + L-Methionine [cytosol] + Phosphate [cytosol]. L-methionine transport via ABC system, encoded by WP_065966040.1 and WP_065966042.1 and WP_076970618.1.
- Magnesium [extracellular space] → Magnesium [cytosol]. Magnesium transport in/out via permease (no H+), encoded by WP_065964130.1 or WP_065964138.1 or WP_076970761.1.
- Sodium [cytosol] + 2 H+ [extracellular space] → 2 H+ [cytosol] + Sodium [extracellular space]. Sodium proton antiporter (H:NA is 2), encoded by WP_065961528.1.
- H+ [periplasm] + Undecaprenyl diphosphate galactose-rhamnose-mannose-abequose-acetyl [cytosol] → H+ [cytosol] + Undecaprenyl diphosphate galactose-rhamnose-mannose-abequose-acetyl [periplasm]. O-antigen unit (O5) translocase, no gene assigned.
- Undecaprenyl diphosphate galactose-rhamnose-mannose-abequose-acetyl [periplasm] → Undecaprenyl diphosphate galactose-rhamnose-mannose-abequose-acetyl [extracellular space]. O-antigen unit (O5) translocase, no gene assigned.
- Phthiocerol dimycocerosate A (Mtb) [cytosol] → Phthiocerol dimycocerosate A (Mtb) [extracellular space]. Pdima translocase, no gene assigned.
- ATP [cytosol] + H2O [cytosol] + Phosphate [extracellular space] → ADP [cytosol] + H+ [cytosol] + 2 Phosphate [cytosol]. Phosphate transport via ABC system (EC 3.6.3.27), encoded by WP_065961251.1.
- ATP [cytosol] + H2O [cytosol] + L-Proline [extracellular space] → ADP [cytosol] + H+ [cytosol] + Phosphate [cytosol] + L-Proline [cytosol]. L-proline transport via ABC system, encoded by WP_065961367.1 and WP_065961369.1 and WP_065961370.1 and WP_065961372.1.
- ATP [cytosol] + H2O [cytosol] + Putrescine [extracellular space] → ADP [cytosol] + H+ [cytosol] + Phosphate [cytosol] + Putrescine [cytosol]. Putrescine transport via ABC system (EC 3.6.3.31), encoded by (WP_065958392.1 and WP_065958393.1 and WP_065958435.1 and WP_065965237.1) or (WP_065966721.1 and WP_065966722.1 and WP_065966728.1 and WP_079151261.1).
- H+ [extracellular space] + Raffinose [extracellular space] → H+ [cytosol] + Raffinose [cytosol]. Raffinose transport in via proton symport, no gene assigned.
- H+ [extracellular space] + Shikimate [extracellular space] ⇌ H+ [cytosol] + Shikimate [cytosol]. SKMt2, encoded by WP_065958494.1.
- ATP [cytosol] + H2O [cytosol] + Spermidine [extracellular space] → ADP [cytosol] + H+ [cytosol] + Phosphate [cytosol] + Spermidine [cytosol]. Spermidine transport via ABC system (EC 3.6.3.31), encoded by (WP_065958392.1 and WP_065958393.1 and WP_065958435.1 and WP_065965237.1) or (WP_065966721.1 and WP_065966722.1 and WP_065966728.1 and WP_079151261.1).
- Phosphoenolpyruvate [cytosol] + Sucrose [extracellular space] → Pyruvate [cytosol] + Sucrose 6-phosphate [cytosol]. Sucrose transport via PEP:Pyr PTS, no gene assigned.
- H+ [extracellular space] + L-Threonine [extracellular space] ⇌ H+ [cytosol] + L-Threonine [cytosol]. L threonine reversible transport via proton symport, encoded by WP_065961395.1.
- ATP [cytosol] + H2O [cytosol] + Trehalose [extracellular space] → ADP [cytosol] + H+ [cytosol] + Phosphate [cytosol] + Trehalose [cytosol]. Trehalose  transport via ABC system, encoded by WP_065958360.1 and WP_065965527.1 and WP_065967108.1.
- H+ [extracellular space] + Uracil [extracellular space] → H+ [cytosol] + Uracil [cytosol]. Uracil transport in via proton symport, encoded by WP_065966261.1.
- ATP [cytosol] + H2O [cytosol] + Xylotriose [extracellular space] → ADP [cytosol] + H+ [cytosol] + Phosphate [cytosol] + Xylotriose [cytosol]. Xylotriose ABC transport, no gene assigned.
- ATP [cytosol] + H2O [cytosol] + D-Xylose [extracellular space] → ADP [cytosol] + H+ [cytosol] + Phosphate [cytosol] + D-Xylose [cytosol]. D-xylose transport via ABC system, encoded by (WP_065958360.1 and WP_065965527.1 and WP_065967108.1) or (WP_065958929.1 and WP_065958973.1 and WP_065965529.1) or (WP_065966361.1 and WP_065966364.1 and WP_065968342.1).
- ATP [cytosol] + H2O [cytosol] + Xylan (4 backbone units, 1 glcur side chain) [extracellular space] → ADP [cytosol] + H+ [cytosol] + Phosphate [cytosol] + Xylan (4 backbone units, 1 glcur side chain) [cytosol]. Oligo-xylan ABC transport, no gene assigned.
- ATP [cytosol] + H2O [cytosol] + Xylobiose [extracellular space] → ADP [cytosol] + H+ [cytosol] + Phosphate [cytosol] + Xylobiose [cytosol]. Xylobiose ABC transport, no gene assigned.
- H+ [extracellular space] + D-Xylose [extracellular space] → H+ [cytosol] + D-Xylose [cytosol]. D-xylose transport in via proton symport, encoded by WP_065968517.1.
- Cadmium [cytosol] + H+ [extracellular space] + Potassium [extracellular space] → H+ [cytosol] + Potassium [cytosol] + Cadmium [extracellular space]. Cadminum transport out via antiport, encoded by WP_065965904.1.
- Potassium [cytosol] + Sodium [extracellular space] → Sodium [cytosol] + Potassium [extracellular space]. NAKtr, encoded by WP_065965983.1.
- ATP [cytosol] + H2O [cytosol] + Potassium [extracellular space] → ADP [cytosol] + H+ [cytosol] + Potassium [cytosol] + Phosphate [cytosol]. Potassium ABC transporter (EC 3.6.3.12), encoded by WP_065967738.1 and WP_065967739.1 and WP_065967765.1.
- Zinc [cytosol] + H+ [extracellular space] + Potassium [extracellular space] → H+ [cytosol] + Potassium [cytosol] + Zinc [extracellular space]. Zinc transport out via antiport, encoded by WP_065965904.1.
- ATP [cytosol] + H2O [cytosol] + Zinc [extracellular space] → ADP [cytosol] + H+ [cytosol] + Phosphate [cytosol] + Zinc [cytosol]. Zinc transport via ABC system (EC 3.6.3.5), encoded by WP_065959126.1 and WP_065959128.1 and WP_065965352.1.
- ATP [cytosol] + H2O [cytosol] + Cu2+ [extracellular space] → ADP [cytosol] + Cu2+ [cytosol] + H+ [cytosol] + Phosphate [cytosol]. Copper transport via ABC system (EC 3.6.3.4), encoded by WP_065959489.1.
- ATP [cytosol] + Cu2+ [cytosol] + H2O [cytosol] → ADP [cytosol] + H+ [cytosol] + Phosphate [cytosol] + Cu2+ [extracellular space]. Copper export via ATPase (EC 3.6.3.4), encoded by WP_065959489.1 or WP_079150952.1.
- ATP [cytosol] + H2O [cytosol] + D-Ribose [extracellular space] → ADP [cytosol] + H+ [cytosol] + Phosphate [cytosol] + D-Ribose [cytosol]. D-ribose transport via ABC system (EC 3.6.3.17), encoded by (WP_065958360.1 and WP_065965527.1 and WP_065967108.1) or (WP_065959507.1 and WP_065959511.1 and WP_065966454.1 and WP_065968293.1) or (WP_065959511.1 and WP_065966361.1 and WP_065968293.1 and WP_065968342.1).
- ATP [cytosol] + H2O [cytosol] + D-Ribose [cytosol] → ADP [cytosol] + H+ [cytosol] + Phosphate [cytosol] + D-Ribose [extracellular space]. D ribose transport out via ABC system, encoded by WP_065959507.1 and WP_065959511.1 and WP_065966454.1 and WP_065968293.1.